N-acetylneuraminate degradation in Camelus dromedarius

Class: Amino-sugar metabolism. Proteins placed by automatic annotation (unreviewed entries).

Sub-pathway: D-fructose 6-phosphate from N-acetylneuraminate
Step 4 of 5: N-acetylglucosamine-6-phosphate deacetylase (EC 3.5.1.25). Genes: Cadr_000030801 (A0A5N4BZI8)
  N-acetyl-D-glucosamine 6-phosphate + H2O = D-glucosamine 6-phosphate + acetate [RHEA:22936]

Not placed at a step:
Member: N-acylglucosamine 2-epimerase (EC 5.1.3.8). Genes: Cadr_000002482 (A0A5N4C3D9)
  an N-acyl-D-glucosamine = an N-acyl-D-mannosamine [RHEA:19033]
